Organism: Desulforamulus ruminis DSM 2154. Proteins placed by automatic annotation (unreviewed entries).

Sub-pathway: malonyl-CoA from acetyl-CoA
Step 1 of 1: biotin carboxylase (EC 6.3.4.14). Genes: Desru_3081 (F6DUA7)
  N(6)-biotinyl-L-lysyl-[protein] + hydrogencarbonate + ATP = N(6)-carboxybiotinyl-L-lysyl-[protein] + ADP + phosphate + H(+) [RHEA:13501]
Step 1 of 1: acetyl-CoA carboxytransferase (EC 2.1.3.15). Genes: accD (Desru_1352, F6DPP8), accA (Desru_1353, F6DPP9)
  N(6)-carboxybiotinyl-L-lysyl-[protein] + acetyl-CoA = N(6)-biotinyl-L-lysyl-[protein] + malonyl-CoA [RHEA:54728]

Pathway: malonyl-CoA biosynthesis (lipid metabolism) in Desulforamulus ruminis DSM 2154.
